Prkaca
Organism: Mus musculus (translated from human by orthology)
Identifier: P05132
Protein name: cAMP-dependent protein kinase catalytic subunit alpha

Regulation collected from pathway and interaction resources:
Prkar1a (cAMP-dependent protein kinase type I-alpha regulatory subunit) inhibits Prkaca [DIP, HINT, HPRD, HuRI, IntAct, KEGG-MEDICUS, SIGNOR, SPIKE, Wang; PMID 24700472, 24855271, 15655353, 16376338, 17353931, 21614075, 24605759, 25477193, 32707033, 33961781, 35271311, 11834733, 9405392, 32296183, 26687711, 17145710]
Prkaca (cAMP-dependent protein kinase catalytic subunit alpha) acts on Prkaca [HINT, Kinexus, NetPath, iPTMnet, phosphoELM; PMID 16945434, 20481595, 20732331, 22504716, 25605907, 27389935, 33370777, 35839742, 12124936, 12372837, 15533936, 8395513, 9707564, 15637292, 8706898]
Pdpk1 (3-phosphoinositide-dependent protein kinase 1) activates Prkaca [Adhesome, ELM, HPRD, KEGG, Lit-BM-17, PhosphoPoint, PhosphoSite, dbPTM, iPTMnet; PMID 10698939, 15481030, 16026785, 22154087, 22493239, 8706898, 12372837, 16765046, 17192257, 20137943, 20481595, 20732331, 21774789, 9707564]
Pkia (cAMP-dependent protein kinase inhibitor alpha) inhibits Prkaca [BioGRID, CA1, Cui2007, HINT, HPRD, KEGG, Wang; PMID 8027074, 1770951, 20137943, 20481595, 21774789, 22213702, 22869112, 25605907, 26578105, 32707033, 35271311, 7905001]
Prkar2b (cAMP-dependent protein kinase type II-beta regulatory subunit) inhibits Prkaca [BioGRID, DIP, HINT, HuRI, IntAct, KEGG-MEDICUS, SIGNOR, Wang; PMID 21795691, 17148597, 24605759, 25477193, 26496610, 31189917, 32707033, 33961781, 35271311, 27107012, 32296183, 26687711]
Smo (Protein smoothened) activates (majority of sources) or inhibits Prkaca [ACSN, KEGG, SignaLink3; PMID 17641202, 17688959, 18820483, 18997815, 19549984, 19592253, 20016067, 20643644, 20956384, 21209912, 14611647, 23331499]
Akt1 (RAC-alpha serine/threonine-protein kinase) activates Prkaca [ACSN, PhosphoNetworks, SignaLink3, Wang; PMID 16537363, 17052453, 17680028, 17688959, 19575820, 20016067, 20214616, 20398329, 23331499]
Akt3 (RAC-gamma serine/threonine-protein kinase) activates Prkaca [ACSN, Wang; PMID 16537363, 17052453, 17680028, 17688959, 19575820, 20016067, 20214616, 20398329]
Prkar1b (cAMP-dependent protein kinase type I-beta regulatory subunit) inhibits Prkaca [HINT, HuRI, IntAct, KEGG-MEDICUS, SIGNOR, Wang; PMID 24605759, 32707033, 33961781, 35271311, 32296183, 26687711]
Prkar2a inhibits Prkaca [BioGRID, HINT, KEGG-MEDICUS, SIGNOR; PMID 36827795, 24605759, 32707033, 35271311, 36890145, 26687711]
Vasp (Vasodilator-stimulated phosphoprotein) activates Prkaca [Adhesome, HPRD, SIGNOR; PMID 10851246, 10922374, 8182057, 8836115, 12576312, 16197368]
Pde4d (3',5'-cyclic-AMP phosphodiesterase 4D) activates Prkaca [Adhesome, BioGRID, HINT, HPRD; PMID 15082510, 20664520, 8663227, 9639573, 20196770]
Pdk1 ([Pyruvate dehydrogenase (acetyl-transferring)] kinase isozyme 1, mitochondrial) activates Prkaca [KEGG, Kinexus, phosphoELM; PMID 12372837, 15533936, 18691976, 8395513, 9707564]
Akap1 (A-kinase anchor protein 1, mitochondrial) activates Prkaca [HINT, Wang; PMID 26496610, 32707033, 33961781, 35271311]
Camp (Cathelicidin antimicrobial peptide) activates Prkaca [Cui2007, TCRcuration, Wang; PMID 15539636, 16460834, 23109003, 7935349]
Src (Proto-oncogene tyrosine-protein kinase Src) activates Prkaca [Adhesome, HPRD; PMID 11804588, 15546918, 2474754]
Csk (Tyrosine-protein kinase CSK) activates Prkaca [Adhesome, HPRD, PhosphoNetworks, Wang; PMID 11181701, 9224730]
Flna activates Prkaca [Adhesome; PMID 15228085, 207708]
Rhoa (Transforming protein RhoA) activates Prkaca [Adhesome, HPRD; PMID 12654918, 8599934]
Adcy5 (Adenylate cyclase type 5) activates Prkaca [HPRD, KEGG, Wang; PMID 7759492]
Akap12 (A-kinase anchor protein 12) activates Prkaca [SIGNOR; PMID 14657015]
Akap8 (A-kinase anchor protein 8) activates Prkaca [SIGNOR; PMID 19531803]
Aurka (Aurora kinase A) acts on Prkaca [HPRD, PhosphoPoint; PMID 11039908]
Capn1 (Calpain-1 catalytic subunit) activates Prkaca [Adhesome; PMID 11909964]
Cxcl1 (Growth-regulated alpha protein) inhibits Prkaca [SIGNOR; PMID 17251915]
Cxcl2 (C-X-C motif chemokine 2) inhibits Prkaca [SIGNOR; PMID 17251915]
Fyn (Tyrosine-protein kinase Fyn) activates Prkaca [PhosphoSite, SIGNOR, Wang; PMID 30274258]
Gng12 (Guanine nucleotide-binding protein G(I)/G(S)/G(O) subunit gamma-12) inhibits Prkaca [SIGNOR; PMID 17251915]
Grk2 (G protein-coupled receptor kinase 2) acts on Prkaca [HPRD, PhosphoPoint; PMID 11278469]
Itga4 activates Prkaca [Adhesome, HPRD, Wang; PMID 11533025]
Itgb1 (Integrin beta-1) activates Prkaca [Adhesome, KEGG, Wang; PMID 12050191]
Lasp1 (LIM and SH3 domain protein 1) activates Prkaca [Adhesome; PMID 15465019]
Mapk1 (Mitogen-activated protein kinase 1) activates Prkaca [Adhesome, KEGG; PMID 10592173]
Mapk12 (Mitogen-activated protein kinase 12) inhibits (majority of sources) or activates Prkaca [ACSN, Wang; PMID 15649893]
Mapk13 (Mitogen-activated protein kinase 13) inhibits (majority of sources) or activates Prkaca [ACSN, Wang; PMID 15649893]
Mapk14 (Mitogen-activated protein kinase 14) inhibits Prkaca [ACSN, SPIKE; PMID 15649893]
Pak1 activates Prkaca [Adhesome, PhosphoNetworks, Wang; PMID 10980699]
Pde2a inhibits Prkaca [SIGNOR; PMID 36476859]
Pde2a inhibits Prkaca [SIGNOR; PMID 36476859]
Plcg1 (1-phosphatidylinositol 4,5-bisphosphate phosphodiesterase gamma-1) activates or inhibits Prkaca [Adhesome, KEGG; PMID 2479646]
Ppp1r1b (Protein phosphatase 1 regulatory subunit 1B) inhibits Prkaca [HPRD, KEGG, Wang; PMID 10604473]
Ppp2ca (Serine/threonine-protein phosphatase 2A catalytic subunit alpha isoform) inhibits Prkaca [DEPOD, KEGG; PMID 8550570]
Ppp2cb (Serine/threonine-protein phosphatase 2A catalytic subunit beta isoform) acts on Prkaca [DEPOD; PMID 8550570]
Ptpn12 (Tyrosine-protein phosphatase non-receptor type 12) activates Prkaca [Adhesome, HPRD; PMID 7520867]
Signalling regulators without a cited paper, each activates Prkaca: A0A0G2JGW6, Adcy2, Adcy4, Adcy6, Adcy7, Adcy8, Adcy9, Btk, Cdk9, Csf2, Ddr1, Dmpk, Erbb2, Erbb3, Fn1, Gm42878, Jak2, Kdr, Mapk7, Mapkapk5, Mark3, Met, Nf1, Nrg1, Plk1, Ptgdr, Ptgir, Rps6kb2, Sdc2, Srpk1 [Wang]; Adcy1 [KEGG, Wang]; Aurkb, Camk2b, Camk2g, Camkk2, Clk2, Dyrk1b, Hipk1, Hipk4, Ilk, Ksr2, Nlk, Nuak1, Prkaa1, Prkaa2, Pxk, Rps6ka5, Rps6kb1, Sgk2, Srpk2, Stk16, Tesk2, Zap70 [PhosphoNetworks, Wang]; Ephb2, Itga2, Lyn, Mtor, Sdc4, Uqcc6 [KEGG]
Signalling regulators without a cited paper, each inhibits Prkaca: Rab13 [KEGG]
Phosphorylation at Tyr70 by Fyn [PhosphoSite, SIGNOR; PMID 30274258]
Phosphorylation at Thr198 by Pdpk1 [PhosphoSite, dbPTM; PMID 12372837, 16765046, 17192257, 20137943, 20481595, 20732331, 21774789]; Prkaca [HPRD, KEA, PhosphoSite, phosphoELM; PMID 12372837, 8395513, 9707564]; Pdk1 [KEA; PMID 12372837, 8395513, 9707564]
Phosphorylation at Tyr331 by Egfr [PhosphoSite]; Syk [PhosphoSite]; Pdgfra [PhosphoSite]; Pdgfrb [PhosphoSite]
Phosphorylation at Ser339 by Prkaca [KEA, PhosphoSite; PMID 8395513]
Binding partners, no direction known: Cdk5rap2 [HINT, Wang; PMID 32707033, 35271311, 35709258]; Mapre1 [HINT, Wang; PMID 26496610, 35271311]; Pkig [HINT, SPIKE; PMID 17353931, 32707033, 17145710]; Prkacb [HINT, Wang; PMID 32707033, 33961781, 35271311]; Ranbp9 [SPIKE; PMID 20936779]